Organism: Rattus norvegicus (translated from human by orthology)
Evidence: text mining, prediction, high-throughput screens or automatic expansion of pathway diagrams; not curated as such by hand

Text-mined or predicted regulation:
Transcription factors without a cited paper, each regulates transcription of [this gene product]: A0A8I5ZMQ8, Fos, Gata2 [PAZAR, DoRothEA confidence D]; A0A8I6AEB9, Irf9 [ReMap, DoRothEA confidence D]

Target: Rad21l1
Identifier: D4ADQ7